L-histidine biosynthesis in Bifidobacterium ramosum

Class: Amino-acid biosynthesis. Proteins placed by automatic annotation (unreviewed entries).

Sub-pathway: L-histidine from 5-phospho-alpha-D-ribose 1-diphosphate
Step 1 of 9: ATP phosphoribosyltransferase (EC 2.4.2.17). Genes: hisG (DSM100688_0465, A0A6L4X360)
  1-(5-phospho-beta-D-ribosyl)-ATP + diphosphate = 5-phospho-alpha-D-ribose 1-diphosphate + ATP [RHEA:18473]
Step 2 of 9: phosphoribosyl-ATP diphosphatase (EC 3.6.1.31). Genes: hisE (DSM100688_0466, A0A6L4X3T3)
  1-(5-phospho-beta-D-ribosyl)-ATP + H2O = 1-(5-phospho-beta-D-ribosyl)-5'-AMP + diphosphate + H(+) [RHEA:22828]
Step 3 of 9: phosphoribosyl-AMP cyclohydrolase (EC 3.5.4.19); phosphoribosyl-ATP diphosphatase (EC 3.6.1.31). Genes: hisI (DSM100688_0360, A0A6L4X2Y0)
  1-(5-phospho-beta-D-ribosyl)-5'-AMP + H2O = 1-(5-phospho-beta-D-ribosyl)-5-[(5-phospho-beta-D-ribosylamino)methylideneamino]imidazole-4-carboxamide [RHEA:20049]
  1-(5-phospho-beta-D-ribosyl)-ATP + H2O = 1-(5-phospho-beta-D-ribosyl)-5'-AMP + diphosphate + H(+) [RHEA:22828]
Step 4 of 9: 1-(5-phosphoribosyl)-5-[(5-phosphoribosylamino)methylideneamino]imidazole-4-carboxamide isomerase (EC 5.3.1.16). Genes: hisA (DSM100688_1354, A0A6L4WZG1)
  1-(5-phospho-beta-D-ribosyl)-5-[(5-phospho-beta-D-ribosylamino)methylideneamino]imidazole-4-carboxamide = 5-[(5-phospho-1-deoxy-D-ribulos-1-ylimino)methylamino]-1-(5-phospho-beta-D-ribosyl)imidazole-4-carboxamide [RHEA:15469]
Step 5 of 9: imidazole glycerol-phosphate synthase (EC 4.3.2.10). Genes: hisF (DSM100688_0359, A0A6L4X2C8)
  5-[(5-phospho-1-deoxy-D-ribulos-1-ylimino)methylamino]-1-(5-phospho-beta-D-ribosyl)imidazole-4-carboxamide + L-glutamine = D-erythro-1-(imidazol-4-yl)glycerol 3-phosphate + 5-amino-1-(5-phospho-beta-D-ribosyl)imidazole-4-carboxamide + L-glutamate + H(+) [RHEA:24793]
Step 5 of 9: imidazole glycerol-phosphate synthase (EC 4.3.2.10); glutaminase (EC 3.5.1.2). Genes: hisH (DSM100688_1355, A0A6L4WYZ3)
  5-[(5-phospho-1-deoxy-D-ribulos-1-ylimino)methylamino]-1-(5-phospho-beta-D-ribosyl)imidazole-4-carboxamide + L-glutamine = D-erythro-1-(imidazol-4-yl)glycerol 3-phosphate + 5-amino-1-(5-phospho-beta-D-ribosyl)imidazole-4-carboxamide + L-glutamate + H(+) [RHEA:24793]
  L-glutamine + H2O = L-glutamate + NH4(+) [RHEA:15889]
Step 6 of 9: imidazoleglycerol-phosphate dehydratase (EC 4.2.1.19). Genes: hisB (DSM100688_1357, A0A6L4WZ20)
  D-erythro-1-(imidazol-4-yl)glycerol 3-phosphate = 3-(imidazol-4-yl)-2-oxopropyl phosphate + H2O [RHEA:11040]
Step 7 of 9: histidinol-phosphate transaminase (EC 2.6.1.9). Genes: hisC (DSM100688_1358, A0A6L4WZI8)
  L-histidinol phosphate + 2-oxoglutarate = 3-(imidazol-4-yl)-2-oxopropyl phosphate + L-glutamate [RHEA:23744]
Step 9 of 9: histidinol dehydrogenase (EC 1.1.1.23). Genes: hisD (DSM100688_1359, A0A6L4X0E7)
  L-histidinol + 2 NAD(+) + H2O = L-histidine + 2 NADH + 3 H(+) [RHEA:20641]
